Tetrahydrofolate biosynthesis in Hymenobacter daecheongensis DSM 21074

Class: Cofactor biosynthesis. Proteins placed by automatic annotation (unreviewed entries).

Sub-pathway: 2-amino-4-hydroxy-6-hydroxymethyl-7,8-dihydropteridine diphosphate from 7,8-dihydroneopterin triphosphate
Step 3 of 4: dihydroneopterin aldolase (EC 4.1.2.25). Genes: SAMN02745146_1154 (A0A1M6CHL6)
  7,8-dihydroneopterin = 6-hydroxymethyl-7,8-dihydropterin + glycolaldehyde [RHEA:10540]

Sub-pathway: 5,6,7,8-tetrahydrofolate from 7,8-dihydrofolate
Step 1 of 1: dihydrofolate reductase (EC 1.5.1.3). Genes: SAMN02745146_1887 (A0A1M6F011)
  (6S)-5,6,7,8-tetrahydrofolate + NADP(+) = 7,8-dihydrofolate + NADPH + H(+) [RHEA:15009]

Not placed at a step:
Other members. Genes: SAMN02745146_2042 (A0A1M6FYQ5)
